Nitrate reduction (assimilation) in Trinickia terrae

Class: Nitrogen metabolism. Proteins placed by automatic annotation (unreviewed entries).

Other members. Genes: FAZ69_20635 (A0A4U1HZR3)
